Organism: Solanum lycopersicum
Source: MapMan bin assignment (MapMan store resource 539)

Genes assigned to this bin (3):
- CTR1 (ethylene-inducible CTR1-like protein kinase)
- CTR4 (CTR1-like protein kinase)
- Solyc09g009090

MapMan bin: Phytohormone action > ethylene > perception and signal transduction > regulatory EIN2-phosphorylating kinase (CTR1)
Identifier: 11.5.2.6
Parent bin: Phytohormone action > ethylene > perception and signal transduction
